L-rhamnose degradation in Paenibacillus terrae

Class: Carbohydrate degradation. Proteins placed by automatic annotation (unreviewed entries).

Sub-pathway: glycerone phosphate from L-rhamnose
Step 1 of 3: L-rhamnose isomerase (EC 5.3.1.14). Genes: rhaA (QD47_12425, A0A0D7X1S7)
  L-rhamnopyranose = L-rhamnulose [RHEA:23160]
Step 3 of 3: rhamnulose-1-phosphate aldolase (EC 4.1.2.19). Genes: rhaD (QD47_12420, A0A0D7X1Q4)
  L-rhamnulose 1-phosphate = (S)-lactaldehyde + dihydroxyacetone phosphate [RHEA:19689]
